Alpha-ribazole biosynthesis in Marilutibacter aestuarii

Class: Nucleoside biosynthesis. Proteins placed by automatic annotation (unreviewed entries).

Sub-pathway: alpha-ribazole from 5,6-dimethylbenzimidazole
Step 1 of 2: nicotinate-nucleotide--dimethylbenzimidazole phosphoribosyltransferase (EC 2.4.2.21). Genes: cobT (FKV25_09810, A0A508AAE3)
  5,6-dimethylbenzimidazole + nicotinate beta-D-ribonucleotide = alpha-ribazole 5'-phosphate + nicotinate + H(+) [RHEA:11196]
